Phytohormone action > auxin > biosynthesis > indole-3-pyruvic acid (IPyA) pathway > flavin-dependent monooxygenase (YUCCA)
Aquilegia oxysepala, MapMan bin assignment (PLAZA 5.0)

Identifier: 11.2.1.1.2
Parent bin: Phytohormone action > auxin > biosynthesis > indole-3-pyruvic acid (IPyA) pathway

Genes assigned to this bin (10):
Aqoxy6G00352, Aqoxy7G01920, Aqoxy7G03792, Aqoxy5G02247, Aqoxy5G01672, Aqoxy6G01055, Aqoxy2G03129, Aqoxy5G01946, Aqoxy5G00084, Aqoxy7G01672
